Tyrosine, Tryptophan, and Phenylalanine Metabolism in Bacillus cihuensis FJAT 14515
Subsystem of EMBL GEMs Bacillus cihuensis FJAT 14515, a genome-scale metabolic model of Bacillus cihuensis FJAT 14515. It holds 21 reactions and 27 genes.
The model file names no subsystems; reactions are grouped by the subsystem or pathway that their identifiers have in BiGG, VMH, KEGG or MetaCyc, so a group may be only a fragment of its pathway.

- D-Erythrose 4-phosphate + H2O + Phosphoenolpyruvate => 2-Dehydro-3-deoxy-D-arabino-heptonate 7-phosphate + Phosphate in the cytosol. 3-deoxy-D-arabino-heptulosonate 7-phosphate synthetase (EC 2.5.1.54), encoded by WP_028392270.1 or WP_051405166.1.
- 2-Dehydro-3-deoxy-D-arabino-heptonate 7-phosphate => 3-Dehydroquinate + Phosphate in the cytosol. 3-dehydroquinate synthase (EC 4.2.3.4), encoded by WP_028391551.1.
- 3-Dehydroquinate => 3-Dehydroshikimate + H2O in the cytosol. 3-dehydroquinate dehydratase, irreversible (EC 4.2.1.10), encoded by WP_028391747.1.
- 3-Dehydroshikimate + H+ + Nicotinamide adenine dinucleotide phosphate - reduced <=> Nicotinamide adenine dinucleotide phosphate + Shikimate in the cytosol. Shikimate dehydrogenase (EC 1.1.1.282), encoded by WP_028389947.1 or WP_028391881.1.
- ATP + Shikimate => ADP + H+ + Shikimate 5-phosphate in the cytosol. Shikimate kinase (EC 2.7.1.71), encoded by WP_028392551.1.
- Phosphoenolpyruvate + Shikimate 5-phosphate <=> 5-O-(1-Carboxyvinyl)-3-phosphoshikimate + Phosphate in the cytosol. 3-phosphoshikimate 1-carboxyvinyltransferase (EC 2.5.1.19), encoded by WP_028391547.1.
- 5-O-(1-Carboxyvinyl)-3-phosphoshikimate => Chorismate + Phosphate in the cytosol. Chorismate synthase (EC 4.2.3.5), encoded by WP_028391552.1.
- Chorismate + L-Glutamine => Anthranilate + L-Glutamate + H+ + Pyruvate in the cytosol. Anthranilate synthase (EC 4.1.3.27), encoded by WP_028391315.1 or WP_028392998.1 or (WP_028392999.1 and WP_028393000.1).
- Anthranilate + 5-Phospho-alpha-D-ribose 1-diphosphate => Diphosphate + N-(5-Phospho-D-ribosyl)anthranilate in the cytosol. Anthranilate phosphoribosyltransferase (EC 2.4.2.18), encoded by WP_028392998.1.
- N-(5-Phospho-D-ribosyl)anthranilate => 1-(2-Carboxyphenylamino)-1-deoxy-D-ribulose 5-phosphate in the cytosol. Phosphoribosylanthranilate isomerase (irreversible) (EC 5.3.1.24), encoded by WP_028392996.1.
- 1-(2-Carboxyphenylamino)-1-deoxy-D-ribulose 5-phosphate + H+ => C'-(3-Indolyl)-glycerol 3-phosphate + CO2 + H2O in the cytosol. Indole-3-glycerol-phosphate synthase (EC 4.1.1.48), encoded by WP_028391315.1 or WP_028392997.1.
- C'-(3-Indolyl)-glycerol 3-phosphate + L-Serine => Glyceraldehyde 3-phosphate + H2O + L-Tryptophan in the cytosol. Tryptophan synthase (indoleglycerol phosphate) (EC 4.2.1.20), encoded by WP_028392994.1 and WP_028392995.1.
- C'-(3-Indolyl)-glycerol 3-phosphate => Glyceraldehyde 3-phosphate + Indole in the cytosol. Tryptophan synthase (indoleglycerol phosphate) (EC 4.2.1.20), encoded by WP_028392994.1.
- Indole + L-Serine => H2O + L-Tryptophan in the cytosol. Tryptophan synthase (indole) (EC 4.2.1.20), encoded by WP_028392995.1 or WP_034302367.1.
- 2-Oxoglutarate + L-Phenylalanine <=> L-Glutamate + Phenylpyruvate in the cytosol. Phenylalanine transaminase (EC 2.6.1.9), encoded by WP_028390082.1 or WP_028390087.1 or WP_028391549.1 or WP_028393587.1.
- 2-Oxoglutarate + L-Tyrosine <=> 3-(4-Hydroxyphenyl)pyruvate + L-Glutamate in the cytosol. Tyrosine transaminase (EC 2.6.1.1, 2.6.1.5, 2.6.1.57), encoded by WP_028390087.1 or WP_028391549.1 or WP_028393587.1.
- Coenzyme A + Phenylpyruvate + Ferredoxin (oxidized form 4:2) <=> CO2 + H+ + Phenylacetyl-CoA + Ferredoxin (reduced form 4:2) in the cytosol. Indolepyruvate ferredoxin oxidoreductase (phenylpyvurate), no gene assigned.
- Chorismate => Prephenate in the cytosol. Chorismate mutase (EC 5.4.99.5), encoded by WP_028391550.1 or WP_028392074.1 or WP_028392270.1 or WP_051405166.1.
- Nicotinamide adenine dinucleotide + Prephenate => 3-(4-Hydroxyphenyl)pyruvate + CO2 + Nicotinamide adenine dinucleotide - reduced in the cytosol. Prephenate dehydrogenase (EC 1.3.1.12), encoded by WP_028391548.1.
- H+ + Prephenate => CO2 + H2O + Phenylpyruvate in the cytosol. Prephenate dehydratase (EC 4.2.1.91), encoded by WP_028392073.1.
- H+ + Indolepyruvate <=> CO2 + Indole 3 acetaldehyde in the cytosol. Indole 3 pyruvate decarboxylase (EC 4.1.1.74), encoded by WP_028390177.1.

Genes: WP_028392998.1, WP_028391315.1, WP_028392999.1, WP_028393000.1, WP_028391550.1, WP_028392074.1, WP_028392270.1, WP_051405166.1, WP_028391552.1, WP_028391551.1, WP_028391747.1, WP_028392997.1, WP_028390177.1, WP_028390082.1, WP_028390087.1, WP_028391549.1, WP_028393587.1, WP_028391548.1, WP_028392073.1, WP_028392996.1, WP_028391547.1, WP_028389947.1, WP_028391881.1, WP_028392551.1, WP_028392994.1, WP_028392995.1, WP_034302367.1